Aromatic Compound degradation in Ornatilinea apprima P3M 1
Subsystem of EMBL GEMs Ornatilinea apprima P3M 1, a genome-scale metabolic model of Ornatilinea apprima P3M 1. It holds 10 reactions and 5 genes.
The model file names no subsystems; reactions are grouped by the subsystem or pathway that their identifiers have in BiGG, VMH, KEGG or MetaCyc, so a group may be only a fragment of its pathway.

reaction | equation | compartment | EC | gene rule | PMID
3HOPCD: 3-hydroxypimeloyl-CoA dehydrogenase | NAD+ + 3-Hydroxypimelyl-CoA ⇌ H+ + NADH + 3-Oxopimeloyl-CoA | cytosol | 1.1.1.35 | WP_075062643.1 | -
OGCOAAT: Oxopimelylcoa:glutarylcoa acyltransferase | CoA + 3-Oxopimeloyl-CoA ⇌ Acetyl-CoA + 5 H+ + Glutaryl-CoA | cytosol | 2.3.1.16 | WP_075061875.1 | -
BSCT: Benzoylsuccinyl-CoA thiolase | CoA + 4 H+ + O-Succinylbenzoyl-CoA ⇌ Succinyl-CoA + Benzoyl-CoA | cytosol | - | - | -
BCR6pp: BenzoylCoA reductase (Ech associated, periplasm) 6 protons | 6 H+ [periplasm] + Benzoyl-CoA [cytosol] + Ferredoxin (reduced form 4:2) [cytosol] ⇌ 4 H+ [cytosol] + Cyclohexa-1,5-dienecarbonyl-CoA [cytosol] + Ferredoxin (oxidized form 4:2) [cytosol] | several | - | - | -
CHDCCH: Cyclohexa-1,5-dienecarbonyl-CoA hydro-lyase | H2O + Cyclohexa-1,5-dienecarbonyl-CoA ⇌ 6-Hydroxycyclohex-1-ene-1-carboxyl-CoA | cytosol | 4.2.1.100 | - | -
HOCCD: 6-hydroxycyclohex-1-ene-1-carbonyl CoA dehydrogenase | NAD+ + 6-Hydroxycyclohex-1-ene-1-carboxyl-CoA ⇌ 5 H+ + NADH + 6-oxocyclohex-1-ene-1-carboxyl-CoA | cytosol | 1.1.1.368 | - | -
SUCBZT1: Succinyl:benzoate CoA transferase | 4 H+ + Succinyl-CoA + Benzoate ⇌ Succinate + Benzoyl-CoA | cytosol | - | - | -
SUCBZT2: Succinyl:4-hydroxybenzoate CoA transferase | 4-Hydroxybenzoate + Succinyl-CoA ⇌ Succinate + 4 hydroxybenoyl CoA | cytosol | - | - | -
4HBZR: 4-hydroxybenzoylCoA reducatse | 6 H+ + 4 hydroxybenoyl CoA + Ferredoxin (reduced form 4:2) → H2O + Benzoyl-CoA + Ferredoxin (oxidized form 4:2) | cytosol | - | WP_075063838.1 and WP_075063861.1 and WP_082389758.1 | -
OCHCCH: 6-oxo-cyclohex-1-ene-carbonyl-CoA hydrolase | 3-Hydroxypimelyl-CoA → 4 H+ + 2 H2O + 6-oxocyclohex-1-ene-1-carboxyl-CoA | cytosol | 3.7.1.21 | - | -